DTDP-L-rhamnose biosynthesis in Kordiimonas lacus

Class: Carbohydrate biosynthesis. Proteins placed by automatic annotation (unreviewed entries).

Member: dTDP-4-dehydrorhamnose 3,5-epimerase (EC 5.1.3.13). Genes: SAMN04488071_3642 (A0A1G7F6N8)
  dTDP-4-dehydro-6-deoxy-alpha-D-glucose = dTDP-4-dehydro-beta-L-rhamnose [RHEA:16969]
Member: dTDP-4-dehydrorhamnose reductase (EC 1.1.1.133). Genes: SAMN04488071_3644 (A0A1G7F6S0)
  dTDP-beta-L-rhamnose + NADP(+) = dTDP-4-dehydro-beta-L-rhamnose + NADPH + H(+) [RHEA:21796]
